Organism: Zea mays HP301
Source: MaizeGDB_E2P2_HP301 E2P2 pathway table (computationally predicted pathway/genome database)

Reaction steps:
1. (2E,6E)-farnesyl diphosphate => (-)-β-elemene + diphosphate (EC 4.2.3)
   no enzyme is linked to this step in the database
2. (2E,6E)-farnesyl diphosphate => α-humulene + diphosphate (EC 4.2.3.104)
   enzyme: alpha-humulene synthase, encoded by Zm00027ab017360, Zm00027ab020040, Zm00027ab042000, Zm00027ab090020, Zm00027ab283540, Zm00027ab283570, Zm00027ab420560, Zm00027ab423220
3. (2E,6E)-farnesyl diphosphate => (-)-β-caryophyllene + diphosphate (EC 4.2.3.57)
   enzyme: (-)-beta-caryophyllene synthase, encoded by Zm00027ab017360, Zm00027ab020040, Zm00027ab042000, Zm00027ab090020, Zm00027ab283540, Zm00027ab283570, Zm00027ab419230, Zm00027ab420560, Zm00027ab423220, Zm00027ab423230, Zm00027ab423240
   follows step 1

Genes (11): Zm00027ab017360, Zm00027ab020040, Zm00027ab042000, Zm00027ab090020, Zm00027ab283540, Zm00027ab283570, Zm00027ab420560, Zm00027ab423220, Zm00027ab419230, Zm00027ab423230, Zm00027ab423240

The pathway described above is: β-caryophyllene biosynthesis

Identifier: PWY-6275
Pathway class: Sesquiterpenoid Biosynthesis
Linked pathways: (2E,6E)-farnesyl diphosphate -> trans, trans-farnesyl diphosphate biosynthesis
Evidence in the reference record: experimental
References: PMID 18574142

Summary (from the reference record of this pathway):
beta-caryophyllene is bicyclic sesquiterpenoid found in the essential oils of Cannabis sativa, Clove and rosemary. The beta-caryophyllene is the first dietary cannabinoid approved by FDA. It selectively binds to the cannabinoid receptor type 1 (CB1) and (CB2). It is used in the treatment regimens of inflamation, pain, osteoporosis and atheroscelerosis [PMID 18574142]. (E)-BCP is identified as a functional nonpsychoactive CB2 receptor ligand in foodstuff and as a macrocyclic antiinflammatory cannabinoid in Cannabis [PMID 18574142]. As a component of clove oil extracted from syzigium, used in herbal medicine to treat pain, it is shown to posses aneasthetic activity [PMID 11482764]. Since it is extensively used as a fragrance chemical in food and cosmetics, its allergen potential was evaluated and shown that it rapidly oxidizes upon exposure to air and the caryophyllene oxide can be a mild skin allergen [PMID 16226832]. The enzyme that catalyzes the cyclization of FPP to form beta-caryophyllene has been characterized from a number of plant species included maize where it has been shown that this trait was lost and regained during cycles of domestication [PMID 18296628].
